Glycogen biosynthesis in Streptomyces indicus

Class: Glycan biosynthesis. Proteins placed by automatic annotation (unreviewed entries).

Member: glucose-1-phosphate adenylyltransferase (EC 2.7.7.27). Genes: glgC (SAMN05421806_101566, A0A1G8U0R6)
  alpha-D-glucose 1-phosphate + ATP + H(+) = ADP-alpha-D-glucose + diphosphate [RHEA:12120]
Member: maltokinase (EC 2.7.1.175). Genes: SAMN05421806_102356 (A0A1G8WBM9)
  D-maltose + ATP = alpha-maltose 1-phosphate + ADP + H(+) [RHEA:31915]
Other members. Genes: glgB (SAMN05421806_102357, A0A1G8WBR3)
